EMBL GEMs Lysinimicrobium subtropicum NBRC 109396: Transport
Organism: Lysinimicrobium subtropicum NBRC 109396
50 reactions and 49 genes.
The model file names no subsystems; reactions are grouped by the subsystem or pathway that their identifiers have in BiGG, VMH, KEGG or MetaCyc, so a group may be only a fragment of its pathway.

reaction | equation | compartment | EC | gene rule | PMID
2 Phosphoglycolate transport inout via proton symport | H+ [extracellular space] + 2-Phosphoglycolate [extracellular space] <=> 2-Phosphoglycolate [cytosol] + H+ [cytosol] | several | - | - | -
L-arabinose transport via ABC system | ATP [cytosol] + H2O [cytosol] + L-Arabinose [extracellular space] => ADP [cytosol] + L-Arabinose [cytosol] + H+ [cytosol] + Phosphate [cytosol] | several | 3.6.3.17 | WP_062305098.1 | -
L asparagine reversible transport via proton symport | L-Asparagine [extracellular space] + H+ [extracellular space] <=> L-Asparagine [cytosol] + H+ [cytosol] | several | - | - | -
Calcium efflux  via ABC system | ATP [cytosol] + Calcium [cytosol] + H2O [cytosol] => ADP [cytosol] + H+ [cytosol] + Phosphate [cytosol] + Calcium [extracellular space] | several | 3.6.3, 3.6.3.8 | WP_062303960.1 | -
Cobalt (Co+2) transport via diffusion (extracellular to cytoplasm) | Co2+ [cytosol] <=> Co2+ [extracellular space] | several | - | - | -
D-alanine transport via proton symport | D-Alanine [extracellular space] + H+ [extracellular space] <=> D-Alanine [cytosol] + H+ [cytosol] | several | - | WP_062303574.1 | -
Dextrin transport in via proton symport | H+ [extracellular space] + Dextrin [extracellular space] => H+ [cytosol] + Dextrin [cytosol] | several | - | - | -
Iron (II) transport via ABC system | ATP [cytosol] + H2O [cytosol] + Fe2+ [extracellular space] => ADP [cytosol] + Fe2+ [cytosol] + H+ [cytosol] + Phosphate [cytosol] | several | - | WP_062303963.1 | -
Ferric iron uptake, plasma membrane | Fe3+ [extracellular space] => Fe3+ [cytosol] | several | - | WP_062302097.1 and WP_062302100.1 and WP_062302103.1 | -
Folate transport via proton simport | H+ [extracellular space] + Folate [extracellular space] <=> H+ [cytosol] + Folate [cytosol] | several | - | - | -
D-fructose transport via PEP:Pyr PTS | Phosphoenolpyruvate [cytosol] + D-Fructose [extracellular space] => D-Fructose 1-phosphate [cytosol] + Pyruvate [cytosol] | several | - | - | -
D-fructose transport in via proton symport (periplasm) | D-Fructose [periplasm] + H+ [periplasm] => D-Fructose [cytosol] + H+ [cytosol] | several | - | WP_082105301.1 | -
D-glucuronate transport via proton symport, reversible | D-Glucuronate [extracellular space] + H+ [extracellular space] <=> D-Glucuronate [cytosol] + H+ [cytosol] | several | - | - | -
L-glutamine transport via ABC system | ATP [cytosol] + H2O [cytosol] + L-Glutamine [extracellular space] => ADP [cytosol] + L-Glutamine [cytosol] + H+ [cytosol] + Phosphate [cytosol] | several | 3.6.3.21 | WP_062301273.1 and WP_062301275.1 and WP_062301277.1 | -
L-glutamate transport via ABC system | ATP [cytosol] + H2O [cytosol] + L-Glutamate [extracellular space] => ADP [cytosol] + L-Glutamate [cytosol] + H+ [cytosol] + Phosphate [cytosol] | several | 3.6.3.21 | WP_062302228.1 and WP_062308346.1 | -
Glucan transport via ATP transporter | ATP [cytosol] + H2O [cytosol] + Beta-1,3/1,4-glucan (Barley, n=6, Glc beta1->3,4 Glc) [extracellular space] => ADP [cytosol] + H+ [cytosol] + Phosphate [cytosol] + Beta-1,3/1,4-glucan (Barley, n=6, Glc beta1->3,4 Glc) [cytosol] | several | - | - | -
Glucan transport via ATP transporter | ATP [cytosol] + H2O [cytosol] + Beta-1,3/1,4-glucan (Barley, n=4, Glc beta1->3,4 Glc) [extracellular space] => ADP [cytosol] + H+ [cytosol] + Phosphate [cytosol] + Beta-1,3/1,4-glucan (Barley, n=4, Glc beta1->3,4 Glc) [cytosol] | several | - | - | -
Glycine betaine transport via ABC system | ATP [cytosol] + H2O [cytosol] + Glycine betaine [extracellular space] => ADP [cytosol] + Glycine betaine [cytosol] + H+ [cytosol] + Phosphate [cytosol] | several | - | WP_062307666.1 and WP_062307670.1 and WP_062307675.1 | -
Glycine betaine transport via proton symport, reversible | Glycine betaine [extracellular space] + H+ [extracellular space] <=> Glycine betaine [cytosol] + H+ [cytosol] | several | - | WP_082105444.1 | -
Hexadecanoate transport via proton symport | H+ [periplasm] + Hexadecanoate (n-C16:0) [periplasm] => H+ [cytosol] + Hexadecanoate (n-C16:0) [cytosol] | several | - | WP_082105411.1 | -
Inositol transport in via proton symport | H+ [extracellular space] + Myo-Inositol [extracellular space] <=> H+ [cytosol] + Myo-Inositol [cytosol] | several | - | - | -
Laminoribiose transport via ABC-transporter | ATP [cytosol] + H2O [cytosol] + Laminaribiose [extracellular space] => ADP [cytosol] + H+ [cytosol] + Phosphate [cytosol] + Laminaribiose [cytosol] | several | - | - | -
MALTHPabc | ATP [cytosol] + H2O [cytosol] + Maltoheptaose [extracellular space] => ADP [cytosol] + H+ [cytosol] + Maltoheptaose [cytosol] + Phosphate [cytosol] | several | - | - | -
Magnesium transport in/out via permease (no H+) | Magnesium [extracellular space] => Magnesium [cytosol] | several | - | WP_062305155.1 | -
Manganese transport in via proton symport | H+ [extracellular space] + Mn2+ [extracellular space] => H+ [cytosol] + Mn2+ [cytosol] | several | - | WP_082105201.1 | -
Sodium proton antiporter (H:NA is 2) | Sodium [cytosol] + 2 H+ [extracellular space] => 2 H+ [cytosol] + Sodium [extracellular space] | several | - | WP_082105506.1 | -
Nitrite transport in via proton symport, reversible | H+ [extracellular space] + Nitrite [extracellular space] <=> H+ [cytosol] + Nitrite [cytosol] | several | - | WP_062303764.1 or WP_082105580.1 | -
O-antigen unit (O5) translocase | H+ [periplasm] + Undecaprenyl diphosphate galactose-rhamnose-mannose-abequose-acetyl [cytosol] => H+ [cytosol] + Undecaprenyl diphosphate galactose-rhamnose-mannose-abequose-acetyl [periplasm] | several | - | - | -
O-antigen unit (O5) translocase | Undecaprenyl diphosphate galactose-rhamnose-mannose-abequose-acetyl [periplasm] => Undecaprenyl diphosphate galactose-rhamnose-mannose-abequose-acetyl [extracellular space] | several | - | - | -
Phosphate transport via ABC system | ATP [cytosol] + H2O [cytosol] + Phosphate [extracellular space] => ADP [cytosol] + H+ [cytosol] + 2 Phosphate [cytosol] | several | 3.6.3.27 | WP_062304650.1 | -
L-proline transport via ABC system | ATP [cytosol] + H2O [cytosol] + L-Proline [extracellular space] => ADP [cytosol] + H+ [cytosol] + Phosphate [cytosol] + L-Proline [cytosol] | several | - | WP_062307666.1 and WP_062307670.1 and WP_062307675.1 | -
Putrescine transport via ABC system | ATP [cytosol] + H2O [cytosol] + Putrescine [extracellular space] => ADP [cytosol] + H+ [cytosol] + Phosphate [cytosol] + Putrescine [cytosol] | several | 3.6.3.31 | WP_062305377.1 and WP_062305384.1 and WP_062305386.1 and WP_082105492.1 | -
D-ribose transport via ABC system | ATP [cytosol] + H2O [cytosol] + D-Ribose [extracellular space] => ADP [cytosol] + H+ [cytosol] + Phosphate [cytosol] + D-Ribose [cytosol] | several | 3.6.3.17 | WP_062307594.1 and WP_062307603.1 and WP_062307607.1 and WP_062307611.1 | -
L-serine transport via ABC system (periplasm) | ATP [cytosol] + H2O [cytosol] + L-Serine [periplasm] => ADP [cytosol] + H+ [cytosol] + Phosphate [cytosol] + L-Serine [cytosol] | several | - | WP_062306930.1 and WP_062306933.1 and WP_062306936.1 and WP_062306941.1 and WP_082105568.1 | -
Sulfate transport in via proton symport | H+ [extracellular space] + Sulfate [extracellular space] => H+ [cytosol] + Sulfate [cytosol] | several | - | WP_062305392.1 | -
Spermidine transport via ABC system | ATP [cytosol] + H2O [cytosol] + Spermidine [extracellular space] => ADP [cytosol] + H+ [cytosol] + Phosphate [cytosol] + Spermidine [cytosol] | several | 3.6.3.31 | WP_062305377.1 and WP_062305384.1 and WP_062305386.1 and WP_082105492.1 | -
Sulfate transport via ABC system | ATP [cytosol] + H2O [cytosol] + Sulfate [extracellular space] => ADP [cytosol] + H+ [cytosol] + Phosphate [cytosol] + Sulfate [cytosol] | several | 3.6.3.25 | WP_062305520.1 | -
Thiosulfate transport via ABC system | ATP [cytosol] + H2O [cytosol] + Thiosulfate [extracellular space] => ADP [cytosol] + H+ [cytosol] + Phosphate [cytosol] + Thiosulfate [cytosol] | several | 3.6.3.25 | WP_062305520.1 | -
Uracil transport in via proton symport | H+ [extracellular space] + Uracil [extracellular space] => H+ [cytosol] + Uracil [cytosol] | several | - | WP_082105439.1 | -
Xylotriose ABC transport | ATP [cytosol] + H2O [cytosol] + Xylotriose [extracellular space] => ADP [cytosol] + H+ [cytosol] + Phosphate [cytosol] + Xylotriose [cytosol] | several | - | - | -
D-xylose transport via ABC system | ATP [cytosol] + H2O [cytosol] + D-Xylose [extracellular space] => ADP [cytosol] + H+ [cytosol] + Phosphate [cytosol] + D-Xylose [cytosol] | several | - | WP_062304743.1 and WP_062304745.1 and WP_062304747.1 | -
Oligo-xylan ABC transport | ATP [cytosol] + H2O [cytosol] + Xylan (4 backbone units, 1 glcur side chain) [extracellular space] => ADP [cytosol] + H+ [cytosol] + Phosphate [cytosol] + Xylan (4 backbone units, 1 glcur side chain) [cytosol] | several | - | - | -
Xylobiose ABC transport | ATP [cytosol] + H2O [cytosol] + Xylobiose [extracellular space] => ADP [cytosol] + H+ [cytosol] + Phosphate [cytosol] + Xylobiose [cytosol] | several | - | - | -
Zinc transport via ABC system | ATP [cytosol] + H2O [cytosol] + Zinc [extracellular space] => ADP [cytosol] + H+ [cytosol] + Phosphate [cytosol] + Zinc [cytosol] | several | 3.6.3.5 | - | -
Copper transport via ABC system | ATP [cytosol] + H2O [cytosol] + Cu2+ [extracellular space] => ADP [cytosol] + Cu2+ [cytosol] + H+ [cytosol] + Phosphate [cytosol] | several | 3.6.3.4 | WP_062304242.1 | -
Copper export via ATPase | ATP [cytosol] + Cu2+ [cytosol] + H2O [cytosol] => ADP [cytosol] + H+ [cytosol] + Phosphate [cytosol] + Cu2+ [extracellular space] | several | 3.6.3.4 | WP_062301591.1 or WP_062304242.1 or WP_062305647.1 or WP_082105599.1 | -
Formate transport in via proton symport | Formate [extracellular space] + H+ [extracellular space] => Formate [cytosol] + H+ [cytosol] | several | - | WP_062303764.1 | -
Formate transport out via proton antiport | Formate [cytosol] + H+ [extracellular space] => H+ [cytosol] + Formate [extracellular space] | several | - | WP_062303764.1 | -
Potassium transport via uniport (facilitated diffusion) | Potassium [extracellular space] => Potassium [cytosol] | several | - | WP_062303769.1 | -
NAKtr | Potassium [cytosol] + Sodium [extracellular space] => Sodium [cytosol] + Potassium [extracellular space] | several | - | WP_082105391.1 | -

Genes: WP_062305098.1, WP_062303960.1, WP_062304242.1, WP_062301591.1, WP_062305647.1, WP_082105599.1, WP_062303574.1, WP_062303963.1, WP_062302097.1, WP_062302100.1, WP_062302103.1, WP_062303764.1, WP_082105301.1, WP_062301273.1, WP_062301275.1, WP_062301277.1, WP_062302228.1, WP_062308346.1, WP_062307666.1, WP_062307670.1, WP_062307675.1, WP_082105444.1, WP_082105411.1, WP_062303769.1, WP_062305155.1, WP_082105201.1, WP_082105391.1, WP_082105506.1, WP_082105580.1, WP_062304650.1, WP_062305377.1, WP_062305384.1, WP_062305386.1, WP_082105492.1, WP_062307594.1, WP_062307603.1, WP_062307607.1, WP_062307611.1, WP_062306930.1, WP_062306933.1, WP_062306936.1, WP_062306941.1, WP_082105568.1, WP_062305392.1, WP_062305520.1, WP_082105439.1, WP_062304743.1, WP_062304745.1, WP_062304747.1